# Glycolysis / Gluconeogenesis - Pampinifervens diazotrophicum
KEGG pathway pdiz00010
Organism: Pampinifervens diazotrophicum (Prokaryotes > Bacteria > Aquificota > Pampinifervens)
Derived from the reference map by orthology, which does not show that the pathway is active here.
Only part of this genome's gene assignments is listed here.
Class: Metabolism > Carbohydrate metabolism

[Gluconeogenesis, oxaloacetate => fructose-6P (module M00003, partly present)]
Step 1: Oxaloacetate => Phosphoenolpyruvate. Reaction R00431 or R00726 or R00341.
Step 2: Phosphoenolpyruvate <=> 2-Phospho-D-glycerate. 2-Phospho-D-glycerate <=> Phosphoenolpyruvate + H2O (R00658, EC 4.2.1.11). Catalysed by enolase 1/2/3: eno (IAE16_04365).
Step 3: 2-Phospho-D-glycerate <=> 3-Phospho-D-glycerate. Reaction R01518.
Step 4: 3-Phospho-D-glycerate <=> 3-Phospho-D-glyceroyl phosphate. Reaction R01512.
Step 5: 3-Phospho-D-glyceroyl phosphate <=> D-Glyceraldehyde 3-phosphate. D-Glyceraldehyde 3-phosphate + Orthophosphate + NAD+ <=> 3-Phospho-D-glyceroyl phosphate + NADH + H+ (R01061, EC 1.2.1.12). Catalysed by glyceraldehyde 3-phosphate dehydrogenase (phosphorylating): gap (IAE16_09265).
Step 6: D-Glyceraldehyde 3-phosphate <=> Glycerone phosphate (R01015, EC 5.3.1.1). Catalysed by triosephosphate isomerase (TIM): tpiA (IAE16_03745).
Step 7: Glycerone phosphate + D-Glyceraldehyde 3-phosphate <=> D-Fructose 1,6-bisphosphate. D-Fructose 1,6-bisphosphate <=> Glycerone phosphate + D-Glyceraldehyde 3-phosphate (R01068, EC 4.1.2.13). Catalysed by fructose 1,6-bisphosphate aldolase/phosphatase: fbp (IAE16_09125); fructose-bisphosphate aldolase / 2-amino-3,7-dideoxy-D-threo-hept-6-ulosonate synthase: IAE16_05120.
Step 8: D-Fructose 1,6-bisphosphate => D-Fructose 6-phosphate. D-Fructose 1,6-bisphosphate + H2O <=> D-Fructose 6-phosphate + Orthophosphate (R00762, EC 3.1.3.11). Catalysed by fructose 1,6-bisphosphate aldolase/phosphatase: fbp.

[Further reactions]
- alpha-D-Glucose 6-phosphate <=> D-Fructose 6-phosphate (R13199, EC 5.3.1.9). Catalysed by glucose/mannose-6-phosphate isomerase: IAE16_02910.
- Pyruvate + Thiamin diphosphate => 2-(alpha-Hydroxyethyl)thiamine diphosphate. Pyruvate + Thiamin diphosphate <=> 2-(alpha-Hydroxyethyl)thiamine diphosphate + CO2 (R00014, EC 1.2.4.1). Catalysed by pyruvate dehydrogenase E1 component subunit alpha: IAE16_02155.
- 2-(alpha-Hydroxyethyl)thiamine diphosphate + Enzyme N6-(lipoyl)lysine <=> [Dihydrolipoyllysine-residue acetyltransferase] S-acetyldihydrolipoyllysine + Thiamin diphosphate (R03270, EC 1.2.4.1). Catalysed by pyruvate dehydrogenase E1 component subunit alpha: IAE16_02155.
- alpha-D-Glucose 6-phosphate <=> beta-D-Glucose 6-phosphate (R02739, EC 5.3.1.9). Catalysed by glucose/mannose-6-phosphate isomerase: IAE16_02910.
- alpha-D-Glucose 6-phosphate <=> beta-D-Fructose 6-phosphate (R02740, EC 5.3.1.9). Catalysed by glucose/mannose-6-phosphate isomerase: IAE16_02910.
- Acetate => Acetyl-CoA. ATP + Acetate + CoA <=> AMP + Diphosphate + Acetyl-CoA (R00235, EC 6.2.1.1). Catalysed by acetyl-CoA synthetase: acs (IAE16_00835).
- Ethanol <=> Acetaldehyde. Ethanol + NAD+ <=> Acetaldehyde + NADH + H+ (R00754, EC 1.1.1.1). Catalysed by alcohol dehydrogenase: IAE16_01075.
